Cytoskeleton organisation > actin and tubulin folding > Prefoldin co-chaperone complex > component PFD4
Selaginella moellendorffii, MapMan bin assignment (PLAZA 5.0)

Identifier: 20.3.2.4
Parent bin: Cytoskeleton organisation > actin and tubulin folding > Prefoldin co-chaperone complex

Genes assigned to this bin (1):
- SMO356G0364
